MapMan bin: Phytohormone action > signalling peptides > CRP (cysteine-rich-peptide) category > GASA/GAST-peptide activity > GASA-precursor polypeptide
Species: Carpinus fangiana
Database: MapMan bin assignment (PLAZA 5.0)
Identifier: 11.10.2.1.1
Parent bin: Phytohormone action > signalling peptides > CRP (cysteine-rich-peptide) category > GASA/GAST-peptide activity

Genes assigned to this bin (10):
Cfa013946, Cfa018943, Cfa017882, Cfa004614, Cfa007464, Cfa018185, Cfa013947, Cfa007818, Cfa004086, Cfa019073
